GDP-alpha-D-mannose biosynthesis in Thiocystis violascens DSM 198

Class: Nucleotide-sugar biosynthesis. Proteins placed by automatic annotation (unreviewed entries).

Sub-pathway: GDP-alpha-D-mannose from alpha-D-mannose 1-phosphate (GTP route)
Step 1 of 1: mannose-1-phosphate guanylyltransferase (EC 2.7.7.13). Genes: Thivi_2629 (I3YC44)
  alpha-D-mannose 1-phosphate + GTP + H(+) = GDP-alpha-D-mannose + diphosphate [RHEA:15229]
